Benzoate degradation - Halomicrobium sp. LC1Hm
KEGG pathway hall00362
Organism: Halomicrobium sp. LC1Hm (Prokaryotes > Archaea > Methanobacteriota > Halomicrobium)
Projected from a reference pathway through KEGG orthologs, so not all of it need apply to this organism.
Class: Metabolism > Xenobiotics biodegradation and metabolism

Reactions:
* 2-Oxo-2,3-dihydrofuran-5-acetate => 3-Oxoadipate. 2-Oxo-2,3-dihydrofuran-5-acetate + H2O <=> 3-Oxoadipate (R02991, EC 3.1.1.24). Catalysed by 3-oxoadipate enol-lactonase: mhpC (LC1Hm_0117).
* 3-Oxoadipyl-CoA => Succinyl-CoA + Acetyl-CoA. Succinyl-CoA + Acetyl-CoA <=> CoA + 3-Oxoadipyl-CoA (R00829, EC 2.3.1.16). Catalysed by acetyl-CoA acyltransferase: fadA (LC1Hm_3248).
* 2-Carboxy-2,5-dihydro-5-oxofuran-2-acetate <=> 2-Oxo-2,3-dihydrofuran-5-acetate. 2-Carboxy-2,5-dihydro-5-oxofuran-2-acetate <=> 2-Oxo-2,3-dihydrofuran-5-acetate + CO2 (R03470, EC 4.1.1.44). Catalysed by 4-carboxymuconolactone decarboxylase: LC1Hm_3070.
* 3-Oxopimeloyl-CoA => Glutaryl-CoA. 3-Oxopimeloyl-CoA + CoA <=> Glutaryl-CoA + Acetyl-CoA (R05586, EC 2.3.1.16). Catalysed by acetyl-CoA acyltransferase: fadA.
* Glutaryl-CoA => Crotonoyl-CoA. Glutaryl-CoA + Electron-transferring flavoprotein <=> Crotonoyl-CoA + Reduced electron-transferring flavoprotein + CO2 (R02488, EC 1.3.8.6). Catalysed by glutaryl-CoA dehydrogenase: caiA (LC1Hm_0120).
* (S)-3-Hydroxybutanoyl-CoA => Acetoacetyl-CoA. (S)-3-Hydroxybutanoyl-CoA + NADP+ <=> Acetoacetyl-CoA + NADPH + H+ (R01976, EC 1.1.1.157). Catalysed by 3-hydroxybutyryl-CoA dehydrogenase: fadB2 (LC1Hm_2025), fadB3 (LC1Hm_2259).
* Acetoacetyl-CoA => Acetyl-CoA. 2 Acetyl-CoA <=> CoA + Acetoacetyl-CoA (R00238, EC 2.3.1.16, 2.3.1.9). Catalysed by acetyl-CoA C-acetyltransferase: atoB2 (LC1Hm_2155), atoB (LC1Hm_1534); acetyl-CoA acyltransferase: fadA.
